Organism: Brassica napus
Source: MapMan bin assignment (PLAZA 5.0)

Genes assigned to this bin (12):
A03p35020, C03p42600, A08p29450, A06p16330, A07p28620, C05p18760, A07p15880, C06p32230, C08p20030, C07p23170, A02p20390, C02p33510

MapMan bin: RNA processing > ribonuclease activities > RNA-dependent RNase P complex > component RPP25/POP6 or RPP20/POP7
Identifier: 16.6.3.6
Parent bin: RNA processing > ribonuclease activities > RNA-dependent RNase P complex
